A KEGG organism pathway
Organism: Magnetospirillum sp. XM-1 (Prokaryotes > Bacteria > Alphaproteobacteria > Magnetospirillum)
Genes are placed on KEGG's reference pathway by orthology. The organism may not use every step.

## Reaction sequence 1
1. Propanoyl-CoA => (S)-Methylmalonyl-CoA. ATP + Propanoyl-CoA + HCO3- <=> ADP + Orthophosphate + (S)-Methylmalonyl-CoA (R01859, EC 6.4.1.3). Catalysed by propionyl-CoA carboxylase alpha subunit: Pcca (XM1_0379); propionyl-CoA carboxylase beta subunit: XM1_0378.
2. (S)-Methylmalonyl-CoA <=> (R)-Methylmalonyl-CoA. (R)-Methylmalonyl-CoA <=> (S)-Methylmalonyl-CoA (R02765, EC 5.1.99.1). Catalysed by methylmalonyl-CoA/ethylmalonyl-CoA epimerase: XM1_3385.
3. (R)-Methylmalonyl-CoA <=> Succinyl-CoA (R00833, EC 5.4.99.2). Catalysed by methylmalonyl-CoA mutase: mutB (XM1_0381); methylmalonyl-CoA mutase, N-terminal domain: yliK (XM1_2481); methylmalonyl-CoA mutase, C-terminal domain: yliK (XM1_2482).

## Further reactions
  Propanoyl-CoA <=> Propenoyl-CoA. Electron-transferring flavoprotein + Propanoyl-CoA <=> Reduced electron-transferring flavoprotein + Propenoyl-CoA (R04432, EC 1.3.8.1). Catalysed by butyryl-CoA dehydrogenase: mmgC (XM1_1678).
  Propenoyl-CoA <=> 3-Hydroxypropionyl-CoA. 3-Hydroxypropionyl-CoA <=> Propenoyl-CoA + H2O (R03045, EC 4.2.1.17). Catalysed by enoyl-CoA hydratase: XM1_4791, paaF (XM1_3407), paaF (XM1_2268).
  (Z)-But-2-ene-1,2,3-tricarboxylate <=> (2S,3R)-3-Hydroxybutane-1,2,3-tricarboxylate. (2S,3R)-3-Hydroxybutane-1,2,3-tricarboxylate <=> (Z)-But-2-ene-1,2,3-tricarboxylate + H2O (R04425, EC 4.2.1.99). Catalysed by aconitate hydratase 2 / 2-methylisocitrate dehydratase: acnB (XM1_0549).
  Propanoyl-CoA <=> Propionyladenylate. Propionyladenylate + CoA <=> AMP + Propanoyl-CoA (R00926, EC 6.2.1.1, 6.2.1.17). Catalysed by acetyl-CoA synthetase: acsA (XM1_2053), XM1_1543, acs (XM1_0417); propionyl-CoA synthetase: XM1_3353.
  Propionyladenylate <=> Propanoate. ATP + Propanoate <=> Diphosphate + Propionyladenylate (R01354, EC 6.2.1.1, 6.2.1.17). Catalysed by acetyl-CoA synthetase: acsA, XM1_1543, acs; propionyl-CoA synthetase: XM1_3353.
  Propanoyl phosphate <=> Propanoyl-CoA. Propanoyl-CoA + Orthophosphate <=> Propanoyl phosphate + CoA (R00921, EC 2.3.1.8). Catalysed by phosphate acetyltransferase: XM1_3364.
  Thiamin diphosphate + 2-Oxobutanoate => 2-(alpha-Hydroxypropyl)thiamine diphosphate. 2-Oxobutanoate + Thiamin diphosphate <=> 2-(alpha-Hydroxypropyl)thiamine diphosphate + CO2 (R10996, EC 1.2.4.4). Catalysed by 2-oxoisovalerate dehydrogenase E1 component: XM1_2654.
  2-(alpha-Hydroxypropyl)thiamine diphosphate + Enzyme N6-(lipoyl)lysine <=> Enzyme N6-(S-propyldihydrolipoyl)lysine + Thiamin diphosphate (R10997, EC 1.2.4.4). Catalysed by 2-oxoisovalerate dehydrogenase E1 component: XM1_2654.
  Enzyme N6-(dihydrolipoyl)lysine => Enzyme N6-(lipoyl)lysine. Enzyme N6-(dihydrolipoyl)lysine + NAD+ <=> Enzyme N6-(lipoyl)lysine + NADH + H+ (R07618, EC 1.8.1.4). Catalysed by dihydrolipoyl dehydrogenase: lpd (XM1_1387), lpdV (XM1_3332).
  Propanoate <=> Propanoyl phosphate. ATP + Propanoate <=> ADP + Propanoyl phosphate (R01353, EC 2.7.2.1). Catalysed by acetate kinase: ackA (XM1_3363).
  Propenoyl-CoA => Propanoyl-CoA. Propanoyl-CoA + NADP+ <=> Propenoyl-CoA + NADPH + H+ (R00919, EC 1.3.1.-). Catalysed by acrylyl-CoA reductase (NADPH): yhdH (XM1_2154).
  Acetyl-CoA => Malonyl-CoA. ATP + Acetyl-CoA + HCO3- <=> ADP + Orthophosphate + Malonyl-CoA (R00742, EC 6.4.1.2). Catalysed by acetyl-CoA carboxylase, biotin carboxylase subunit: accC (XM1_3518); acetyl-CoA carboxylase carboxyl transferase subunit alpha: accA (XM1_0415); acetyl-CoA carboxylase carboxyl transferase subunit beta: accD (XM1_1305); acetyl-CoA carboxylase biotin carboxyl carrier protein: XM1_3519.
  Malonyl-CoA => Acetyl-CoA. Malonyl-CoA <=> Acetyl-CoA + CO2 (R00233, EC 4.1.1.9). Catalysed by malonyl-CoA decarboxylase: matA (XM1_3644).
  (S)-Methylmalonyl-CoA => Propanoyl-CoA. (S)-Methylmalonyl-CoA <=> Propanoyl-CoA + CO2 (R00923, EC 4.1.1.-). Catalysed by methylmalonyl-CoA decarboxylase: ygfG (XM1_3062).
  Succinate <=> Succinyl-CoA. ATP + Succinate + CoA <=> ADP + Orthophosphate + Succinyl-CoA (R00405, EC 6.2.1.5). Catalysed by succinyl-CoA synthetase alpha subunit: sucD (XM1_1390); succinyl-CoA synthetase beta subunit: sucC (XM1_1391).

The pathway described above: Propanoate metabolism - Magnetospirillum sp. XM-1
KEGG pathway magx00640
Class: Metabolism > Carbohydrate metabolism

## Modules complete in this genome
  Propanoyl-CoA metabolism, propanoyl-CoA => succinyl-CoA (M00741)
